Lelliottia_amnigena_S47_bc47__testmultiplegenomes_RAST_fbamodel_SEED_model (TheMEMOLab/SalmonMicrobialGenomeAtlas_SMGA): Transport (part 2 of 3)
Organism: Lelliottia amnigena
205 reactions and 412 genes.
The model file names no subsystems; reactions are grouped by the subsystem or pathway that their identifiers have in BiGG, VMH, KEGG or MetaCyc, so a group may be only a fragment of its pathway.

61. cadminum transport out via antiport
   H+ [extracellular_0] + K+ [extracellular_0] + Cd2+ [cytosol_0] <-> H+ [cytosol_0] + K+ [cytosol_0] + Cd2+ [extracellular_0]
   Genes: Lelliottia_amnigena_S47_bc47__testmultiplegenomes.RAST.CDS.2472

62. Cob(1)alamin transport via ABC system (periplasm), EC 3.6.3.33
   H2O [cytosol_0] + ATP [cytosol_0] + Cbl [extracellular_0] -> ADP [cytosol_0] + Phosphate [cytosol_0] + H+ [cytosol_0] + Cbl [cytosol_0]
   Genes: (Lelliottia_amnigena_S47_bc47__testmultiplegenomes.RAST.CDS.4059 or Lelliottia_amnigena_S47_bc47__testmultiplegenomes.RAST.CDS.4058) or (Lelliottia_amnigena_S47_bc47__testmultiplegenomes.RAST.CDS.3033 or Lelliottia_amnigena_S47_bc47__testmultiplegenomes.RAST.CDS.3032) or (Lelliottia_amnigena_S47_bc47__testmultiplegenomes.RAST.CDS.1912 or Lelliottia_amnigena_S47_bc47__testmultiplegenomes.RAST.CDS.1913) or Lelliottia_amnigena_S47_bc47__testmultiplegenomes.RAST.CDS.1888

63. INSt2r
   H+ [extracellular_0] + Inosine [extracellular_0] <-> H+ [cytosol_0] + Inosine [cytosol_0]
   Genes: Lelliottia_amnigena_S47_bc47__testmultiplegenomes.RAST.CDS.4815

64. ATP phosphohydrolase glycerol 3 phosphate importing, EC 3.6.3.20, 7.6.2.j
   H2O [cytosol_0] + ATP [cytosol_0] + Glycerol-3-phosphate [extracellular_0] -> ADP [cytosol_0] + Phosphate [cytosol_0] + H+ [cytosol_0] + Glycerol-3-phosphate [cytosol_0]
   Genes: Lelliottia_amnigena_S47_bc47__testmultiplegenomes.RAST.CDS.4258 or Lelliottia_amnigena_S47_bc47__testmultiplegenomes.RAST.CDS.4255 or Lelliottia_amnigena_S47_bc47__testmultiplegenomes.RAST.CDS.4257 or Lelliottia_amnigena_S47_bc47__testmultiplegenomes.RAST.CDS.4256

65. glycerol-3-phosphate transport in via proton symport
   H+ [extracellular_0] + Glycerol-3-phosphate [extracellular_0] <-> H+ [cytosol_0] + Glycerol-3-phosphate [cytosol_0]
   Genes: Lelliottia_amnigena_S47_bc47__testmultiplegenomes.RAST.CDS.354 or Lelliottia_amnigena_S47_bc47__testmultiplegenomes.RAST.CDS.355

66. Glucose dehydrogenase (ubiquinone-8 as acceptor) (periplasm)
   H2O [cytosol_0] + D-Glucose [cytosol_0] + Ubiquinone-8 [extracellular_0] -> H+ [cytosol_0] + GLCN [cytosol_0] + Ubiquinol-8 [extracellular_0]
   Genes: Lelliottia_amnigena_S47_bc47__testmultiplegenomes.RAST.CDS.2376 or Lelliottia_amnigena_S47_bc47__testmultiplegenomes.RAST.CDS.3061

67. D gluconate transport via proton symport reversible
   H+ [extracellular_0] + GLCN [extracellular_0] <-> H+ [cytosol_0] + GLCN [cytosol_0]
   Genes: Lelliottia_amnigena_S47_bc47__testmultiplegenomes.RAST.CDS.4288

68. Urea-ABC transport
   H2O [cytosol_0] + ATP [cytosol_0] + Urea [extracellular_0] -> ADP [cytosol_0] + Phosphate [cytosol_0] + H+ [cytosol_0] + Urea [cytosol_0]
   Genes: (Lelliottia_amnigena_S47_bc47__testmultiplegenomes.RAST.CDS.1474 or Lelliottia_amnigena_S47_bc47__testmultiplegenomes.RAST.CDS.1473) or (Lelliottia_amnigena_S47_bc47__testmultiplegenomes.RAST.CDS.1477 or Lelliottia_amnigena_S47_bc47__testmultiplegenomes.RAST.CDS.1476) or (Lelliottia_amnigena_S47_bc47__testmultiplegenomes.RAST.CDS.1471 or Lelliottia_amnigena_S47_bc47__testmultiplegenomes.RAST.CDS.1472) or (Lelliottia_amnigena_S47_bc47__testmultiplegenomes.RAST.CDS.1469 or Lelliottia_amnigena_S47_bc47__testmultiplegenomes.RAST.CDS.1470) or Lelliottia_amnigena_S47_bc47__testmultiplegenomes.RAST.CDS.1475

69. Transport of cytidine extracellular
   H+ [extracellular_0] + Cytidine [extracellular_0] <-> H+ [cytosol_0] + Cytidine [cytosol_0]
   Genes: Lelliottia_amnigena_S47_bc47__testmultiplegenomes.RAST.CDS.4815

70. calcium transport in/out via proton antiporter, EC 2.A.19.-.-
   Ca2+ [cytosol_0] + H+ [extracellular_0] <-> Ca2+ [extracellular_0] + H+ [cytosol_0]
   Genes: Lelliottia_amnigena_S47_bc47__testmultiplegenomes.RAST.CDS.4518 or Lelliottia_amnigena_S47_bc47__testmultiplegenomes.RAST.CDS.967

71. Transport of thymidine extracellular
   H+ [extracellular_0] + Thymidine [extracellular_0] <-> H+ [cytosol_0] + Thymidine [cytosol_0]
   Genes: Lelliottia_amnigena_S47_bc47__testmultiplegenomes.RAST.CDS.4815

72. L-arabinose transport via proton symport
   H+ [extracellular_0] + L-Arabinose [extracellular_0] <-> H+ [cytosol_0] + L-Arabinose [cytosol_0]
   Genes: Lelliottia_amnigena_S47_bc47__testmultiplegenomes.RAST.CDS.4904 or Lelliottia_amnigena_S47_bc47__testmultiplegenomes.RAST.CDS.4903

73. oligopeptide transporting ATPase, EC 3.6.3.23, 3.A.1.5.-
   H2O [cytosol_0] + ATP [cytosol_0] + Cys-Gly [extracellular_0] -> ADP [cytosol_0] + Phosphate [cytosol_0] + H+ [cytosol_0] + Cys-Gly [cytosol_0]
   Genes: Lelliottia_amnigena_S47_bc47__testmultiplegenomes.RAST.CDS.3648 or Lelliottia_amnigena_S47_bc47__testmultiplegenomes.RAST.CDS.3646 or Lelliottia_amnigena_S47_bc47__testmultiplegenomes.RAST.CDS.3650 or Lelliottia_amnigena_S47_bc47__testmultiplegenomes.RAST.CDS.3649 or Lelliottia_amnigena_S47_bc47__testmultiplegenomes.RAST.CDS.3647

74. nickel transport via ABC system, EC 3.6.3.24, 7.2.2.i
   H2O [cytosol_0] + ATP [cytosol_0] + Ni2+ [extracellular_0] -> ADP [cytosol_0] + Phosphate [cytosol_0] + H+ [cytosol_0] + Ni2+ [cytosol_0]
   Genes: Lelliottia_amnigena_S47_bc47__testmultiplegenomes.RAST.CDS.1766 or Lelliottia_amnigena_S47_bc47__testmultiplegenomes.RAST.CDS.1770 or (Lelliottia_amnigena_S47_bc47__testmultiplegenomes.RAST.CDS.1768 or Lelliottia_amnigena_S47_bc47__testmultiplegenomes.RAST.CDS.1767) or (Lelliottia_amnigena_S47_bc47__testmultiplegenomes.RAST.CDS.477 or Lelliottia_amnigena_S47_bc47__testmultiplegenomes.RAST.CDS.2971 or Lelliottia_amnigena_S47_bc47__testmultiplegenomes.RAST.CDS.2652 or Lelliottia_amnigena_S47_bc47__testmultiplegenomes.RAST.CDS.2653 or Lelliottia_amnigena_S47_bc47__testmultiplegenomes.RAST.CDS.476 or Lelliottia_amnigena_S47_bc47__testmultiplegenomes.RAST.CDS.2972 or Lelliottia_amnigena_S47_bc47__testmultiplegenomes.RAST.CDS.2973) or Lelliottia_amnigena_S47_bc47__testmultiplegenomes.RAST.CDS.1769 or Lelliottia_amnigena_S47_bc47__testmultiplegenomes.RAST.CDS.1771 or (Lelliottia_amnigena_S47_bc47__testmultiplegenomes.RAST.CDS.475 or Lelliottia_amnigena_S47_bc47__testmultiplegenomes.RAST.CDS.2967 or Lelliottia_amnigena_S47_bc47__testmultiplegenomes.RAST.CDS.2651) or Lelliottia_amnigena_S47_bc47__testmultiplegenomes.RAST.CDS.5045 or (Lelliottia_amnigena_S47_bc47__testmultiplegenomes.RAST.CDS.2650 or Lelliottia_amnigena_S47_bc47__testmultiplegenomes.RAST.CDS.474 or Lelliottia_amnigena_S47_bc47__testmultiplegenomes.RAST.CDS.2968)

75. hexanesulfonate transport via ABC system
   H2O [cytosol_0] + ATP [cytosol_0] + hexanesulfonate [extracellular_0] -> ADP [cytosol_0] + Phosphate [cytosol_0] + H+ [cytosol_0] + hexanesulfonate [cytosol_0]
   Genes: Lelliottia_amnigena_S47_bc47__testmultiplegenomes.RAST.CDS.2247 or Lelliottia_amnigena_S47_bc47__testmultiplegenomes.RAST.CDS.2249 or Lelliottia_amnigena_S47_bc47__testmultiplegenomes.RAST.CDS.2250

76. potassium irreversible transport via proton symporter, EC 2.A.37.-.-
   H+ [extracellular_0] + K+ [extracellular_0] <-> H+ [cytosol_0] + K+ [cytosol_0]
   Genes: Lelliottia_amnigena_S47_bc47__testmultiplegenomes.RAST.CDS.4411 or (Lelliottia_amnigena_S47_bc47__testmultiplegenomes.RAST.CDS.3928 or Lelliottia_amnigena_S47_bc47__testmultiplegenomes.RAST.CDS.3927) or (Lelliottia_amnigena_S47_bc47__testmultiplegenomes.RAST.CDS.4148 or Lelliottia_amnigena_S47_bc47__testmultiplegenomes.RAST.CDS.4149)

77. NMN permease (periplasm)
   Nicotinamide ribonucleotide [extracellular_0] <-> Nicotinamide ribonucleotide [cytosol_0]
   Genes: Lelliottia_amnigena_S47_bc47__testmultiplegenomes.RAST.CDS.2473

78. Transport of deoxyadenosine extracellular
   H+ [extracellular_0] + Deoxyadenosine [extracellular_0] <-> H+ [cytosol_0] + Deoxyadenosine [cytosol_0]
   Genes: Lelliottia_amnigena_S47_bc47__testmultiplegenomes.RAST.CDS.4815

79. FE3t4
   fe3 [extracellular_0] -> fe3 [cytosol_0]
   Genes: Lelliottia_amnigena_S47_bc47__testmultiplegenomes.RAST.CDS.2149 and (Lelliottia_amnigena_S47_bc47__testmultiplegenomes.RAST.CDS.2148 or Lelliottia_amnigena_S47_bc47__testmultiplegenomes.RAST.CDS.2147)

80. Uridine permease
   H+ [extracellular_0] + Uridine [extracellular_0] <-> H+ [cytosol_0] + Uridine [cytosol_0]
   Genes: Lelliottia_amnigena_S47_bc47__testmultiplegenomes.RAST.CDS.4815

81. Hexadecanoate transport via proton symport
   H+ [extracellular_0] + Palmitate [extracellular_0] <-> H+ [cytosol_0] + Palmitate [cytosol_0]
   Genes: Lelliottia_amnigena_S47_bc47__testmultiplegenomes.RAST.CDS.260 or Lelliottia_amnigena_S47_bc47__testmultiplegenomes.RAST.CDS.1421

82. ATP phosphohydrolase polar amino acid importing, EC 3.6.3.21
   H2O [cytosol_0] + ATP [cytosol_0] + L-Histidine [extracellular_0] -> ADP [cytosol_0] + Phosphate [cytosol_0] + H+ [cytosol_0] + L-Histidine [cytosol_0]
   Genes: Lelliottia_amnigena_S47_bc47__testmultiplegenomes.RAST.CDS.291 or Lelliottia_amnigena_S47_bc47__testmultiplegenomes.RAST.CDS.294 or Lelliottia_amnigena_S47_bc47__testmultiplegenomes.RAST.CDS.293 or Lelliottia_amnigena_S47_bc47__testmultiplegenomes.RAST.CDS.292 or Lelliottia_amnigena_S47_bc47__testmultiplegenomes.RAST.CDS.295

83. HISt2
   L-Histidine [extracellular_0] + H+ [extracellular_0] <-> L-Histidine [cytosol_0] + H+ [cytosol_0]
   Genes: unknown gene

84. Transport of deoxycytidine extracellular
   H+ [extracellular_0] + Deoxycytidine [extracellular_0] <-> H+ [cytosol_0] + Deoxycytidine [cytosol_0]
   Genes: Lelliottia_amnigena_S47_bc47__testmultiplegenomes.RAST.CDS.4815 or (Lelliottia_amnigena_S47_bc47__testmultiplegenomes.RAST.CDS.2152 or Lelliottia_amnigena_S47_bc47__testmultiplegenomes.RAST.CDS.240 or Lelliottia_amnigena_S47_bc47__testmultiplegenomes.RAST.CDS.241 or Lelliottia_amnigena_S47_bc47__testmultiplegenomes.RAST.CDS.2151)

85. ethanesulfonate transport via ABC system
   H2O [cytosol_0] + ATP [cytosol_0] + ethanesulfonate [extracellular_0] -> ADP [cytosol_0] + Phosphate [cytosol_0] + H+ [cytosol_0] + ethanesulfonate [cytosol_0]
   Genes: Lelliottia_amnigena_S47_bc47__testmultiplegenomes.RAST.CDS.2247 or Lelliottia_amnigena_S47_bc47__testmultiplegenomes.RAST.CDS.2249 or Lelliottia_amnigena_S47_bc47__testmultiplegenomes.RAST.CDS.2250

86. 2-dehydro-3-deoxy-D-gluconate transport via proton symport, reversible
   H+ [extracellular_0] + 2-keto-3-deoxygluconate [extracellular_0] <-> H+ [cytosol_0] + 2-keto-3-deoxygluconate [cytosol_0]
   Genes: Lelliottia_amnigena_S47_bc47__testmultiplegenomes.RAST.CDS.3497

87. D serine transport via proton symport, EC 2.A.3.1.-
   H+ [extracellular_0] + D-Serine [extracellular_0] <-> H+ [cytosol_0] + D-Serine [cytosol_0]
   Genes: Lelliottia_amnigena_S47_bc47__testmultiplegenomes.RAST.CDS.3423 or Lelliottia_amnigena_S47_bc47__testmultiplegenomes.RAST.CDS.3422

88. SERt2, EC 2.A.42.-.-
   L-Serine [extracellular_0] + H+ [extracellular_0] <-> L-Serine [cytosol_0] + H+ [cytosol_0]
   Genes: (Lelliottia_amnigena_S47_bc47__testmultiplegenomes.RAST.CDS.3422 or Lelliottia_amnigena_S47_bc47__testmultiplegenomes.RAST.CDS.3423) or Lelliottia_amnigena_S47_bc47__testmultiplegenomes.RAST.CDS.4968

89. ferrichrome transport via ABC system
   H2O [cytosol_0] + ATP [cytosol_0] + Ferrichrome [extracellular_0] -> ADP [cytosol_0] + Phosphate [cytosol_0] + H+ [cytosol_0] + Ferrichrome [cytosol_0]
   Genes: Lelliottia_amnigena_S47_bc47__testmultiplegenomes.RAST.CDS.3039 and Lelliottia_amnigena_S47_bc47__testmultiplegenomes.RAST.CDS.3040 and Lelliottia_amnigena_S47_bc47__testmultiplegenomes.RAST.CDS.3041

90. D methionine transport via ABC system, EC 7.4.2.j
   H2O [cytosol_0] + ATP [cytosol_0] + D-Methionine [extracellular_0] -> ADP [cytosol_0] + Phosphate [cytosol_0] + H+ [cytosol_0] + D-Methionine [cytosol_0]
   Genes: (Lelliottia_amnigena_S47_bc47__testmultiplegenomes.RAST.CDS.2987 or Lelliottia_amnigena_S47_bc47__testmultiplegenomes.RAST.CDS.1844 or Lelliottia_amnigena_S47_bc47__testmultiplegenomes.RAST.CDS.2747 or Lelliottia_amnigena_S47_bc47__testmultiplegenomes.RAST.CDS.1845) and (Lelliottia_amnigena_S47_bc47__testmultiplegenomes.RAST.CDS.2745 or Lelliottia_amnigena_S47_bc47__testmultiplegenomes.RAST.CDS.2744 or Lelliottia_amnigena_S47_bc47__testmultiplegenomes.RAST.CDS.1846 or Lelliottia_amnigena_S47_bc47__testmultiplegenomes.RAST.CDS.2986)

91. Aspartate-H+ symport
   L-Aspartate [extracellular_0] + H+ [extracellular_0] <-> L-Aspartate [cytosol_0] + H+ [cytosol_0]
   Genes: Lelliottia_amnigena_S47_bc47__testmultiplegenomes.RAST.CDS.3535 or Lelliottia_amnigena_S47_bc47__testmultiplegenomes.RAST.CDS.3535

92. L-asparate transport via proton symport (3 H)
   L-Aspartate [extracellular_0] + 3 H+ [extracellular_0] -> L-Aspartate [cytosol_0] + 3 H+ [cytosol_0]
   Genes: (Lelliottia_amnigena_S47_bc47__testmultiplegenomes.RAST.CDS.780 or Lelliottia_amnigena_S47_bc47__testmultiplegenomes.RAST.CDS.779) or Lelliottia_amnigena_S47_bc47__testmultiplegenomes.RAST.CDS.3479

93. L-alanine transport in via proton symport
   L-Alanine [extracellular_0] + H+ [extracellular_0] <-> L-Alanine [cytosol_0] + H+ [cytosol_0]
   Genes: Lelliottia_amnigena_S47_bc47__testmultiplegenomes.RAST.CDS.3190

94. Gly-Cys ABC transporters, EC 3.A.1.5.-
   H2O [cytosol_0] + ATP [cytosol_0] + Gly-Cys [extracellular_0] -> ADP [cytosol_0] + Phosphate [cytosol_0] + H+ [cytosol_0] + Gly-Cys [cytosol_0]
   Genes: Lelliottia_amnigena_S47_bc47__testmultiplegenomes.RAST.CDS.1005 or Lelliottia_amnigena_S47_bc47__testmultiplegenomes.RAST.CDS.1006

95. deoxyguanosine transport in via proton symport (periplasm)
   H+ [extracellular_0] + Deoxyguanosine [extracellular_0] <-> H+ [cytosol_0] + Deoxyguanosine [cytosol_0]
   Genes: Lelliottia_amnigena_S47_bc47__testmultiplegenomes.RAST.CDS.4815

96. putrescine transport via ABC system, EC 3.6.3.31
   H2O [cytosol_0] + ATP [cytosol_0] + Putrescine [extracellular_0] -> ADP [cytosol_0] + Phosphate [cytosol_0] + H+ [cytosol_0] + Putrescine [cytosol_0]
   Genes: (Lelliottia_amnigena_S47_bc47__testmultiplegenomes.RAST.CDS.2357 and Lelliottia_amnigena_S47_bc47__testmultiplegenomes.RAST.CDS.2355 and Lelliottia_amnigena_S47_bc47__testmultiplegenomes.RAST.CDS.2356) or Lelliottia_amnigena_S47_bc47__testmultiplegenomes.RAST.CDS.2037 or Lelliottia_amnigena_S47_bc47__testmultiplegenomes.RAST.CDS.2038 or (Lelliottia_amnigena_S47_bc47__testmultiplegenomes.RAST.CDS.2358 or Lelliottia_amnigena_S47_bc47__testmultiplegenomes.RAST.CDS.2359) or Lelliottia_amnigena_S47_bc47__testmultiplegenomes.RAST.CDS.2035 or Lelliottia_amnigena_S47_bc47__testmultiplegenomes.RAST.CDS.2036

97. D glucuronate transport via proton symport reversible, EC 2.A.1.14.-
   H+ [extracellular_0] + Glucuronate [extracellular_0] <-> H+ [cytosol_0] + Glucuronate [cytosol_0]
   Genes: Lelliottia_amnigena_S47_bc47__testmultiplegenomes.RAST.CDS.4616 or Lelliottia_amnigena_S47_bc47__testmultiplegenomes.RAST.CDS.2394

98. Xanthine ion-coupled transport, EC 2.A.40.-.-
   H+ [extracellular_0] + XAN [extracellular_0] <-> H+ [cytosol_0] + XAN [cytosol_0]
   Genes: Lelliottia_amnigena_S47_bc47__testmultiplegenomes.RAST.CDS.3786 or Lelliottia_amnigena_S47_bc47__testmultiplegenomes.RAST.CDS.3786

99. L-asparagine transport in via proton symport
   H+ [extracellular_0] + L-Asparagine [extracellular_0] <-> H+ [cytosol_0] + L-Asparagine [cytosol_0]
   Genes: Lelliottia_amnigena_S47_bc47__testmultiplegenomes.RAST.CDS.1247

100. 3-phenylpropionate transport via proton symport, reversible (periplasm)
   H+ [extracellular_0] + Phenylpropanoate [extracellular_0] <-> H+ [cytosol_0] + Phenylpropanoate [cytosol_0]
   Genes: Lelliottia_amnigena_S47_bc47__testmultiplegenomes.RAST.CDS.120 or Lelliottia_amnigena_S47_bc47__testmultiplegenomes.RAST.CDS.119

101. deoxyinosine transport in via proton symport (periplasm)
   H+ [extracellular_0] + Deoxyinosine [extracellular_0] <-> H+ [cytosol_0] + Deoxyinosine [cytosol_0]
   Genes: Lelliottia_amnigena_S47_bc47__testmultiplegenomes.RAST.CDS.4815

102. L arabinose transport via ABC system
   H2O [cytosol_0] + ATP [cytosol_0] + L-Arabinose [extracellular_0] -> ADP [cytosol_0] + Phosphate [cytosol_0] + H+ [cytosol_0] + L-Arabinose [cytosol_0]
   Genes: Lelliottia_amnigena_S47_bc47__testmultiplegenomes.RAST.CDS.783 or Lelliottia_amnigena_S47_bc47__testmultiplegenomes.RAST.CDS.784 or Lelliottia_amnigena_S47_bc47__testmultiplegenomes.RAST.CDS.785

103. ATP phosphohydrolase disaccharide importing, EC 3.6.3.18
   H2O [cytosol_0] + ATP [cytosol_0] + Amylotriose [extracellular_0] -> ADP [cytosol_0] + Phosphate [cytosol_0] + H+ [cytosol_0] + Amylotriose [cytosol_0]
   Genes: Lelliottia_amnigena_S47_bc47__testmultiplegenomes.RAST.CDS.3578 or (Lelliottia_amnigena_S47_bc47__testmultiplegenomes.RAST.CDS.3579 or Lelliottia_amnigena_S47_bc47__testmultiplegenomes.RAST.CDS.3580)

104. D galacturonate transport via proton symport reversible, EC 2.A.1.14.-
   H+ [extracellular_0] + D-Galacturonate [extracellular_0] <-> H+ [cytosol_0] + D-Galacturonate [cytosol_0]
   Genes: Lelliottia_amnigena_S47_bc47__testmultiplegenomes.RAST.CDS.2394 or Lelliottia_amnigena_S47_bc47__testmultiplegenomes.RAST.CDS.4616

105. D alanine transport via proton symport, EC 2.A.3.1.-
   H+ [extracellular_0] + D-Alanine [extracellular_0] <-> H+ [cytosol_0] + D-Alanine [cytosol_0]
   Genes: (Lelliottia_amnigena_S47_bc47__testmultiplegenomes.RAST.CDS.3422 or Lelliottia_amnigena_S47_bc47__testmultiplegenomes.RAST.CDS.3423) or (Lelliottia_amnigena_S47_bc47__testmultiplegenomes.RAST.CDS.3423 or Lelliottia_amnigena_S47_bc47__testmultiplegenomes.RAST.CDS.3422)

106. ATP phosphohydrolase polar amino acid importing, EC 3.6.3.21
   H2O [cytosol_0] + ATP [cytosol_0] + L-Aspartate [extracellular_0] -> ADP [cytosol_0] + Phosphate [cytosol_0] + L-Aspartate [cytosol_0] + H+ [cytosol_0]
   Genes: Lelliottia_amnigena_S47_bc47__testmultiplegenomes.RAST.CDS.2544 or Lelliottia_amnigena_S47_bc47__testmultiplegenomes.RAST.CDS.2542 or Lelliottia_amnigena_S47_bc47__testmultiplegenomes.RAST.CDS.2543 or Lelliottia_amnigena_S47_bc47__testmultiplegenomes.RAST.CDS.2541

107. D-galactonate transport via proton symport (periplasm)
   H+ [extracellular_0] + D-Galactonate [extracellular_0] <-> H+ [cytosol_0] + D-Galactonate [cytosol_0]
   Genes: Lelliottia_amnigena_S47_bc47__testmultiplegenomes.RAST.CDS.3878

108. K plus importing ATPase, EC 3.6.3.10, 3.6.3.12, 7.2.2.d
   H2O [cytosol_0] + ATP [cytosol_0] + K+ [extracellular_0] -> ADP [cytosol_0] + Phosphate [cytosol_0] + H+ [cytosol_0] + K+ [cytosol_0]
   Genes: Lelliottia_amnigena_S47_bc47__testmultiplegenomes.RAST.CDS.2508 or Lelliottia_amnigena_S47_bc47__testmultiplegenomes.RAST.CDS.2509 or Lelliottia_amnigena_S47_bc47__testmultiplegenomes.RAST.CDS.2507

109. iron (II) transport via diffusion (extracellular to periplasm)
   Fe2+ [cytosol_0] <-> Fe2+ [extracellular_0]
   Genes: Lelliottia_amnigena_S47_bc47__testmultiplegenomes.RAST.CDS.2150 or (Lelliottia_amnigena_S47_bc47__testmultiplegenomes.RAST.CDS.4295 or Lelliottia_amnigena_S47_bc47__testmultiplegenomes.RAST.CDS.4296 or Lelliottia_amnigena_S47_bc47__testmultiplegenomes.RAST.CDS.4297)

110. Maltose-ABC transport, EC 3.6.3.18, 3.6.3.19, 3.A.1.1.-
   H2O [cytosol_0] + ATP [cytosol_0] + Maltose [extracellular_0] -> ADP [cytosol_0] + Phosphate [cytosol_0] + H+ [cytosol_0] + Maltose [cytosol_0]
   Genes: (Lelliottia_amnigena_S47_bc47__testmultiplegenomes.RAST.CDS.3581 or Lelliottia_amnigena_S47_bc47__testmultiplegenomes.RAST.CDS.3582) or (Lelliottia_amnigena_S47_bc47__testmultiplegenomes.RAST.CDS.2929 or Lelliottia_amnigena_S47_bc47__testmultiplegenomes.RAST.CDS.4911) or Lelliottia_amnigena_S47_bc47__testmultiplegenomes.RAST.CDS.3578 or Lelliottia_amnigena_S47_bc47__testmultiplegenomes.RAST.CDS.3583 or (Lelliottia_amnigena_S47_bc47__testmultiplegenomes.RAST.CDS.4912 or Lelliottia_amnigena_S47_bc47__testmultiplegenomes.RAST.CDS.4913 or Lelliottia_amnigena_S47_bc47__testmultiplegenomes.RAST.CDS.2929) or (Lelliottia_amnigena_S47_bc47__testmultiplegenomes.RAST.CDS.3579 or Lelliottia_amnigena_S47_bc47__testmultiplegenomes.RAST.CDS.3580) or Lelliottia_amnigena_S47_bc47__testmultiplegenomes.RAST.CDS.3584

111. Isethionate transport via ABC system
   H2O [cytosol_0] + ATP [cytosol_0] + Isethionate [extracellular_0] -> ADP [cytosol_0] + Phosphate [cytosol_0] + H+ [cytosol_0] + Isethionate [cytosol_0]
   Genes: Lelliottia_amnigena_S47_bc47__testmultiplegenomes.RAST.CDS.2247 or Lelliottia_amnigena_S47_bc47__testmultiplegenomes.RAST.CDS.2249 or Lelliottia_amnigena_S47_bc47__testmultiplegenomes.RAST.CDS.2250

112. butanesulfonate transport via ABC system
   H2O [cytosol_0] + ATP [cytosol_0] + butanesulfonate [extracellular_0] -> ADP [cytosol_0] + Phosphate [cytosol_0] + H+ [cytosol_0] + butanesulfonate [cytosol_0]
   Genes: Lelliottia_amnigena_S47_bc47__testmultiplegenomes.RAST.CDS.2247 or Lelliottia_amnigena_S47_bc47__testmultiplegenomes.RAST.CDS.2249 or Lelliottia_amnigena_S47_bc47__testmultiplegenomes.RAST.CDS.2250

113. Glycine betaine transport via ABC system, EC 3.A.1.12.-
   H2O [cytosol_0] + ATP [cytosol_0] + BET [extracellular_0] -> ADP [cytosol_0] + Phosphate [cytosol_0] + H+ [cytosol_0] + BET [cytosol_0]
   Genes: Lelliottia_amnigena_S47_bc47__testmultiplegenomes.RAST.CDS.445 or Lelliottia_amnigena_S47_bc47__testmultiplegenomes.RAST.CDS.444 or Lelliottia_amnigena_S47_bc47__testmultiplegenomes.RAST.CDS.443 or Lelliottia_amnigena_S47_bc47__testmultiplegenomes.RAST.CDS.5073 or Lelliottia_amnigena_S47_bc47__testmultiplegenomes.RAST.CDS.5075 or Lelliottia_amnigena_S47_bc47__testmultiplegenomes.RAST.CDS.5074 or Lelliottia_amnigena_S47_bc47__testmultiplegenomes.RAST.CDS.446

114. Glycine betaine transport via proton symport reversible, EC 2.A.1.6.-
   H+ [extracellular_0] + BET [extracellular_0] <-> H+ [cytosol_0] + BET [cytosol_0]
   Genes: Lelliottia_amnigena_S47_bc47__testmultiplegenomes.RAST.CDS.3495 or Lelliottia_amnigena_S47_bc47__testmultiplegenomes.RAST.CDS.3496 or Lelliottia_amnigena_S47_bc47__testmultiplegenomes.RAST.CDS.3187

115. L-tryptophan transport in via proton symport, EC 2.A.3.1.-
   L-Tryptophan [extracellular_0] + H+ [extracellular_0] <-> L-Tryptophan [cytosol_0] + H+ [cytosol_0]
   Genes: Lelliottia_amnigena_S47_bc47__testmultiplegenomes.RAST.CDS.4552 or Lelliottia_amnigena_S47_bc47__testmultiplegenomes.RAST.CDS.3081

116. sulfate transporting ATPase, EC 3.6.3.25
   H2O [cytosol_0] + ATP [cytosol_0] + Sulfate [extracellular_0] -> ADP [cytosol_0] + Phosphate [cytosol_0] + Sulfate [cytosol_0] + H+ [cytosol_0]
   Genes: (Lelliottia_amnigena_S47_bc47__testmultiplegenomes.RAST.CDS.219 and Lelliottia_amnigena_S47_bc47__testmultiplegenomes.RAST.CDS.216 and (Lelliottia_amnigena_S47_bc47__testmultiplegenomes.RAST.CDS.217 or Lelliottia_amnigena_S47_bc47__testmultiplegenomes.RAST.CDS.218) and Lelliottia_amnigena_S47_bc47__testmultiplegenomes.RAST.CDS.215) or Lelliottia_amnigena_S47_bc47__testmultiplegenomes.RAST.CDS.227

117. ATP phosphohydrolase ferric ion transporting, EC 3.6.3.30, 7.2.2.e
   H2O [cytosol_0] + ATP [cytosol_0] + fe3 [extracellular_0] -> ADP [cytosol_0] + Phosphate [cytosol_0] + H+ [cytosol_0] + fe3 [cytosol_0]
   Genes: unknown gene

118. Tetradecanoate transport via proton symport
   H+ [extracellular_0] + Myristic acid [extracellular_0] <-> H+ [cytosol_0] + Myristic acid [cytosol_0]
   Genes: Lelliottia_amnigena_S47_bc47__testmultiplegenomes.RAST.CDS.260 or Lelliottia_amnigena_S47_bc47__testmultiplegenomes.RAST.CDS.1421

119. D glucarate transport via proton symport reversible, EC 2.A.3.1.-
   H+ [extracellular_0] + D-Glucarate [extracellular_0] <-> H+ [cytosol_0] + D-Glucarate [cytosol_0]
   Genes: Lelliottia_amnigena_S47_bc47__testmultiplegenomes.RAST.CDS.4977 or Lelliottia_amnigena_S47_bc47__testmultiplegenomes.RAST.CDS.4585

120. phosphonate transporting ATPase, EC 3.6.3.28, 7.3.2.2
   H2O [cytosol_0] + ATP [cytosol_0] + Phosphonate [extracellular_0] -> ADP [cytosol_0] + Phosphate [cytosol_0] + H+ [cytosol_0] + Phosphonate [cytosol_0]
   Genes: Lelliottia_amnigena_S47_bc47__testmultiplegenomes.RAST.CDS.3504 or Lelliottia_amnigena_S47_bc47__testmultiplegenomes.RAST.CDS.3505 or Lelliottia_amnigena_S47_bc47__testmultiplegenomes.RAST.CDS.3506

121. manganese transport in via proton symport, EC 2.A.55.-.-
   Mn2+ [extracellular_0] + H+ [extracellular_0] -> Mn2+ [cytosol_0] + H+ [cytosol_0]
   Genes: Lelliottia_amnigena_S47_bc47__testmultiplegenomes.RAST.CDS.242

122. Guanosine ion-coupled transport
   H+ [extracellular_0] + Guanosine [extracellular_0] <-> H+ [cytosol_0] + Guanosine [cytosol_0]
   Genes: Lelliottia_amnigena_S47_bc47__testmultiplegenomes.RAST.CDS.4815

123. L-methionine S-oxide transport via ABC system
   H2O [cytosol_0] + ATP [cytosol_0] + L-Methionine S-oxide [extracellular_0] -> ADP [cytosol_0] + Phosphate [cytosol_0] + H+ [cytosol_0] + L-Methionine S-oxide [cytosol_0]
   Genes: (Lelliottia_amnigena_S47_bc47__testmultiplegenomes.RAST.CDS.2987 or Lelliottia_amnigena_S47_bc47__testmultiplegenomes.RAST.CDS.1845 or Lelliottia_amnigena_S47_bc47__testmultiplegenomes.RAST.CDS.2747 or Lelliottia_amnigena_S47_bc47__testmultiplegenomes.RAST.CDS.1844) and (Lelliottia_amnigena_S47_bc47__testmultiplegenomes.RAST.CDS.2986 or Lelliottia_amnigena_S47_bc47__testmultiplegenomes.RAST.CDS.1846 or Lelliottia_amnigena_S47_bc47__testmultiplegenomes.RAST.CDS.2744 or Lelliottia_amnigena_S47_bc47__testmultiplegenomes.RAST.CDS.2745)

124. chloride (Cl-1) transport via diffusion (extracellular to periplasm)
   Cl- [cytosol_0] <-> Cl- [extracellular_0]
   Genes: (Lelliottia_amnigena_S47_bc47__testmultiplegenomes.RAST.CDS.4095 or Lelliottia_amnigena_S47_bc47__testmultiplegenomes.RAST.CDS.4094 or Lelliottia_amnigena_S47_bc47__testmultiplegenomes.RAST.CDS.3183 or Lelliottia_amnigena_S47_bc47__testmultiplegenomes.RAST.CDS.248) or (Lelliottia_amnigena_S47_bc47__testmultiplegenomes.RAST.CDS.248 or Lelliottia_amnigena_S47_bc47__testmultiplegenomes.RAST.CDS.3183 or Lelliottia_amnigena_S47_bc47__testmultiplegenomes.RAST.CDS.4095 or Lelliottia_amnigena_S47_bc47__testmultiplegenomes.RAST.CDS.4094)

125. Mercury (Hg+2) ABC transporter (periplasm)
   H2O [cytosol_0] + ATP [cytosol_0] + Hg2+ [cytosol_0] -> ADP [cytosol_0] + Phosphate [cytosol_0] + H+ [cytosol_0] + Hg2+ [extracellular_0]
   Genes: Lelliottia_amnigena_S47_bc47__testmultiplegenomes.RAST.CDS.2761 or Lelliottia_amnigena_S47_bc47__testmultiplegenomes.RAST.CDS.4234 or Lelliottia_amnigena_S47_bc47__testmultiplegenomes.RAST.CDS.2760 or Lelliottia_amnigena_S47_bc47__testmultiplegenomes.RAST.CDS.4235

126. D-malate transport in via proton symport
   H+ [extracellular_0] + D-Malate [extracellular_0] <-> H+ [cytosol_0] + D-Malate [cytosol_0]
   Genes: Lelliottia_amnigena_S47_bc47__testmultiplegenomes.RAST.CDS.4174 or Lelliottia_amnigena_S47_bc47__testmultiplegenomes.RAST.CDS.4175

127. ATP phosphohydrolase polar amino acid importing, EC 3.6.3.21, 3.A.1.3.-
   H2O [cytosol_0] + ATP [cytosol_0] + L-Arginine [extracellular_0] -> ADP [cytosol_0] + Phosphate [cytosol_0] + L-Arginine [cytosol_0] + H+ [cytosol_0]
   Genes: Lelliottia_amnigena_S47_bc47__testmultiplegenomes.RAST.CDS.2348 or (Lelliottia_amnigena_S47_bc47__testmultiplegenomes.RAST.CDS.2345 or Lelliottia_amnigena_S47_bc47__testmultiplegenomes.RAST.CDS.2346) or Lelliottia_amnigena_S47_bc47__testmultiplegenomes.RAST.CDS.2349 or Lelliottia_amnigena_S47_bc47__testmultiplegenomes.RAST.CDS.2347 or Lelliottia_amnigena_S47_bc47__testmultiplegenomes.RAST.CDS.2350